# Arginine and proline metabolism - Helicobacter hepaticus
KEGG pathway hhe00330
Organism: Helicobacter hepaticus (Prokaryotes > Bacteria > Campylobacterota > Helicobacter)
Genes are placed on KEGG's reference pathway by orthology. The organism may not use every step.
Class: Metabolism > Amino acid metabolism

[Proline biosynthesis, glutamate => proline (module M00015, complete in this genome)]
Step 1: L-Glutamate => L-Glutamyl 5-phosphate. ATP + L-Glutamate <=> ADP + L-Glutamyl 5-phosphate (R00239, EC 2.7.2.11). Catalysed by glutamate 5-kinase: proB (HH_0419).
Step 2: L-Glutamyl 5-phosphate => L-Glutamate 5-semialdehyde. L-Glutamate 5-semialdehyde + Orthophosphate + NADP+ <=> L-Glutamyl 5-phosphate + NADPH + H+ (R03313, EC 1.2.1.41). Catalysed by glutamate-5-semialdehyde dehydrogenase: proA (HH_0806).
Step 3: L-Glutamate 5-semialdehyde <=> (S)-1-Pyrroline-5-carboxylate. L-Glutamate 5-semialdehyde <=> (S)-1-Pyrroline-5-carboxylate + H2O (R03314). Non-enzymatic.
Step 4: (S)-1-Pyrroline-5-carboxylate <=> L-Proline. L-Proline + NADP+ <=> (S)-1-Pyrroline-5-carboxylate + NADPH + H+ (R01251, EC 1.5.1.2). Catalysed by pyrroline-5-carboxylate reductase: proC (HH_0842).

[Proline degradation, proline => glutamate (module M00970, complete in this genome)]
Step 1: L-Proline => (S)-1-Pyrroline-5-carboxylate. L-Proline + Quinone <=> (S)-1-Pyrroline-5-carboxylate + Hydroquinone (R01253, EC 1.5.5.2). Catalysed by RHH-type transcriptional regulator, proline utilization regulon repressor / proline dehydrogenase / delta 1-pyrroline-5-carboxylate dehydrogenase: HH_0156.
Step 2: (S)-1-Pyrroline-5-carboxylate <=> L-Glutamate 5-semialdehyde. L-Glutamate 5-semialdehyde <=> (S)-1-Pyrroline-5-carboxylate + H2O (R03314). Non-enzymatic.
Step 3: L-Glutamate 5-semialdehyde => L-Glutamate. L-Glutamate 5-semialdehyde + NADP+ + H2O <=> L-Glutamate + NADPH + H+ (R13148, EC 1.2.1.88). Catalysed by RHH-type transcriptional regulator, proline utilization regulon repressor / proline dehydrogenase / delta 1-pyrroline-5-carboxylate dehydrogenase: HH_0156.

[Polyamine biosynthesis, arginine => agmatine => putrescine => spermidine (module M00133, partly present)]
Step 1: L-Arginine => Agmatine. L-Arginine <=> Agmatine + CO2 (R00566, EC 4.1.1.19). Catalysed by arginine decarboxylase: speA (HH_1233).
Step 2: Agmatine => Putrescine. Reaction R01157. No gene is listed for this step.
Step 3: New starting compound: S-Adenosyl-L-methionine => S-Adenosylmethioninamine. Reaction R00178. No gene is listed for this step.
Step 4: S-Adenosylmethioninamine + Putrescine => Spermidine. S-Adenosylmethioninamine + Putrescine <=> 5'-Methylthioadenosine + Spermidine (R01920, EC 2.5.1.16). Catalysed by spermidine synthase: speE (HH_1699).

[Further reactions]
* (S)-1-Pyrroline-5-carboxylate <=> L-Proline. L-Proline + NAD+ <=> (S)-1-Pyrroline-5-carboxylate + NADH + H+ (R01248, EC 1.5.1.2). Catalysed by pyrroline-5-carboxylate reductase: proC.
* L-Arginine => L-Ornithine. L-Arginine + H2O <=> L-Ornithine + Urea (R00551, EC 3.5.3.1). Catalysed by arginase: rocF (HH_1048).
* Agmatine => N-Carbamoylputrescine. Agmatine + H2O <=> N-Carbamoylputrescine + Ammonia (R01416, EC 3.5.3.12). Catalysed by agmatine deiminase: HH_1843.
* N-Carbamoylputrescine => Putrescine. N-Carbamoylputrescine + H2O <=> Putrescine + CO2 + Ammonia (R01152, EC 3.5.1.53). Catalysed by N-carbamoylputrescine amidase: HH_0338.
* Agmatine => N1-[(S)-3-amino-3-carboxypropyl]agmatine. N1-[(S)-3-amino-3-carboxypropyl]agmatine + NADP+ + H2O <=> Agmatine + L-Aspartate 4-semialdehyde + NADPH + H+ (R13291, EC 1.5.1.55). Catalysed by carboxyaminopropylagmatine dehydrogenase: HH_1098.
* N1-[(S)-3-amino-3-carboxypropyl]agmatine => N1-(3-Aminopropyl)agmatine. N1-[(S)-3-amino-3-carboxypropyl]agmatine <=> N1-(3-Aminopropyl)agmatine + CO2 (R13284, EC 4.1.1.127). Catalysed by carboxyaminopropylagmatine decarboxylase: nspC (HH_0818).
* L-Glutamate 5-semialdehyde => L-Glutamate. L-Glutamate 5-semialdehyde + NAD+ + H2O <=> L-Glutamate + NADH + H+ (R00245, EC 1.2.1.88). Catalysed by RHH-type transcriptional regulator, proline utilization regulon repressor / proline dehydrogenase / delta 1-pyrroline-5-carboxylate dehydrogenase: HH_0156.
* (S)-1-Pyrroline-5-carboxylate => L-Glutamate. (S)-1-Pyrroline-5-carboxylate + NAD+ + 2 H2O <=> L-Glutamate + NADH + H+ (R00707, EC 1.2.1.88). Catalysed by RHH-type transcriptional regulator, proline utilization regulon repressor / proline dehydrogenase / delta 1-pyrroline-5-carboxylate dehydrogenase: HH_0156.
* L-1-Pyrroline-3-hydroxy-5-carboxylate => Hydroxyproline. Hydroxyproline + NAD+ <=> L-1-Pyrroline-3-hydroxy-5-carboxylate + NADH + H+ (R03291, EC 1.5.1.2). Catalysed by pyrroline-5-carboxylate reductase: proC.
* L-1-Pyrroline-3-hydroxy-5-carboxylate => Hydroxyproline. Hydroxyproline + NADP+ <=> L-1-Pyrroline-3-hydroxy-5-carboxylate + NADPH + H+ (R03293, EC 1.5.1.2). Catalysed by pyrroline-5-carboxylate reductase: proC.
* L-4-Hydroxyglutamate semialdehyde => L-erythro-4-Hydroxyglutamate. L-erythro-4-Hydroxyglutamate + NADH + H+ <=> L-4-Hydroxyglutamate semialdehyde + NAD+ + H2O (R05051, EC 1.2.1.88). Catalysed by RHH-type transcriptional regulator, proline utilization regulon repressor / proline dehydrogenase / delta 1-pyrroline-5-carboxylate dehydrogenase: HH_0156.
* L-erythro-4-Hydroxyglutamate => (4R)-4-Hydroxy-2-oxoglutarate. L-erythro-4-Hydroxyglutamate + 2-Oxoglutarate <=> (4R)-4-Hydroxy-2-oxoglutarate + L-Glutamate (R05052, EC 2.6.1.1). Catalysed by aspartate aminotransferase: HH_1671.
* L-1-Pyrroline-3-hydroxy-5-carboxylate => L-erythro-4-Hydroxyglutamate. L-1-Pyrroline-3-hydroxy-5-carboxylate + NAD+ + 2 H2O <=> L-erythro-4-Hydroxyglutamate + NADH + H+ (R04444, EC 1.2.1.88). Catalysed by RHH-type transcriptional regulator, proline utilization regulon repressor / proline dehydrogenase / delta 1-pyrroline-5-carboxylate dehydrogenase: HH_0156.
* L-1-Pyrroline-3-hydroxy-5-carboxylate => L-erythro-4-Hydroxyglutamate. L-1-Pyrroline-3-hydroxy-5-carboxylate + NADP+ + 2 H2O <=> L-erythro-4-Hydroxyglutamate + NADPH + H+ (R04445, EC 1.2.1.88). Catalysed by RHH-type transcriptional regulator, proline utilization regulon repressor / proline dehydrogenase / delta 1-pyrroline-5-carboxylate dehydrogenase: HH_0156.

[Modules complete in this genome]
* Proline biosynthesis, glutamate => proline (M00015)
* Proline degradation, proline => glutamate (M00970)
